Pathway: Starch and sucrose metabolism - Dorea longicatena
KEGG pathway dlo00500
Organism: Dorea longicatena (Prokaryotes > Bacteria > Clostridia > Dorea)
Derived from the reference map by orthology, which does not show that the pathway is active here.
Class: Metabolism > Carbohydrate metabolism

Glycogen biosynthesis, glucose-1P => glycogen/starch (module M00854, complete in this genome)
1. D-Glucose 1-phosphate => UDP-glucose. Reaction R00289. No gene is listed for this step.
2. UDP-glucose => Amylose. Reaction R00292. No gene is listed for this step.
3. From the substrate of step 1: D-Glucose 1-phosphate => ADP-glucose. ATP + D-Glucose 1-phosphate <=> Diphosphate + ADP-glucose (R00948, EC 2.7.7.27). Catalysed by glucose-1-phosphate adenylyltransferase: K5I24_03280, glgD (K5I24_03285), glgD (K5I24_09330), K5I24_09335.
4. ADP-glucose => Amylose. ADP-glucose + Amylose <=> ADP + Amylose (R02421, EC 2.4.1.21). Catalysed by starch synthase: glgA (K5I24_01115).
5. Amylose <=> Starch (R02110, EC 2.4.1.18). Catalysed by 1,4-alpha-glucan branching enzyme: glgB (K5I24_10665), glgB (K5I24_16750).

Glycogen degradation, glycogen => glucose-6P (module M00855, partly present)
1. Starch => D-Glucose 1-phosphate. Starch + Orthophosphate <=> Amylose + D-Glucose 1-phosphate (R02111, EC 2.4.1.1). Catalysed by glycogen phosphorylase: K5I24_10395, glgP (K5I24_14035); 4-alpha-glucanotransferase: malQ (K5I24_06325), malQ (K5I24_06650).
2. D-Glucose 1-phosphate <=> D-Glucose 6-phosphate (R08639, EC 5.4.2.2). Catalysed by phosphoglucomutase: K5I24_14465.

Further reactions
- Starch => Maltodextrin. Starch + n H2O <=> (n+1) Maltodextrin (R11261, EC 3.2.1.68). Catalysed by isoamylase: K5I24_02365.
- D-Glucose => D-Glucose 6-phosphate. ATP + D-Glucose <=> ADP + D-Glucose 6-phosphate (R00299, EC 2.7.1.2). Catalysed by glucokinase: K5I24_04375.
- D-Glucose 6-phosphate <=> D-Fructose 6-phosphate (R00771, EC 5.3.1.9). Catalysed by glucose-6-phosphate isomerase: K5I24_11765.
- Cellobiose => D-Glucose. Cellobiose + H2O <=> 2 D-Glucose (R00306, EC 3.2.1.21). Catalysed by beta-glucosidase: K5I24_03145, K5I24_14440.
- Cellobiose => 6-Phospho-beta-D-glucosyl-(1,4)-D-glucose. Protein N(pi)-phospho-L-histidine + Cellobiose <=> Protein histidine + 6-Phospho-beta-D-glucosyl-(1,4)-D-glucose (R11172, EC 2.7.1.205). Catalysed by cellobiose PTS system EIIA component: K5I24_10285; cellobiose PTS system EIIB component: K5I24_10275; cellobiose PTS system EIIC component: K5I24_10280.
- 6-Phospho-beta-D-glucosyl-(1,4)-D-glucose => D-Glucose 6-phosphate + D-Glucose. 6-Phospho-beta-D-glucosyl-(1,4)-D-glucose + H2O <=> D-Glucose + D-Glucose 6-phosphate (R00839, EC 3.2.1.86). Catalysed by 6-phospho-beta-glucosidase: K5I24_04730, K5I24_10290.
- Cellodextrin => Cellobiose + D-Glucose. Cellodextrin + (n-2) H2O <=> (n-2) D-Glucose + Cellobiose (R02887, EC 3.2.1.21). Catalysed by beta-glucosidase: K5I24_03145, K5I24_14440.
- Starch <=> Dextrin + Maltose (R02112, EC 3.2.1.133). Catalysed by cyclomaltodextrinase / maltogenic alpha-amylase / neopullulanase: K5I24_14975.
- Maltose => D-Glucose. Maltose + H2O <=> 2 D-Glucose (R00028, EC 3.2.1.20). Catalysed by alpha-glucosidase: K5I24_09255, K5I24_16005.
- Maltose => D-Glucose + Amylose. Amylose + n D-Glucose <=> n Maltose (R05196, EC 2.4.1.25). Catalysed by 4-alpha-glucanotransferase: malQ.
- Cyclomaltodextrin => Maltodextrin. Cyclomaltodextrin + H2O <=> Maltodextrin (R03122, EC 3.2.1.54). Catalysed by cyclomaltodextrinase / maltogenic alpha-amylase / neopullulanase: K5I24_14975.
- Maltodextrin => Maltose. Maltodextrin + H2O <=> Maltose (R11262, EC 3.2.1.133). Catalysed by cyclomaltodextrinase / maltogenic alpha-amylase / neopullulanase: K5I24_14975.
- Sucrose => D-Glucose + D-Fructose. Sucrose + H2O <=> D-Fructose + D-Glucose (R00801, EC 3.2.1.20, 3.2.1.26). Catalysed by alpha-glucosidase: K5I24_09255, K5I24_16005; beta-fructofuranosidase: K5I24_05835, K5I24_07755, K5I24_09110, K5I24_11110.
- D-Fructose => D-Fructose 6-phosphate. ATP + D-Fructose <=> ADP + D-Fructose 6-phosphate (R00760, EC 2.7.1.4). Catalysed by fructokinase: K5I24_16260.
- Sucrose => Sucrose 6-phosphate. Sucrose + Protein N(pi)-phospho-L-histidine <=> Sucrose 6-phosphate + Protein histidine (R00811, EC 2.7.1.211). Catalysed by sucrose PTS system EIIBCA or EIIBC component: K5I24_05840, K5I24_07760.
- Sucrose 6-phosphate => D-Fructose + D-Glucose 6-phosphate. Sucrose 6-phosphate + H2O <=> D-Fructose + D-Glucose 6-phosphate (R03921, EC 3.2.1.26). Catalysed by beta-fructofuranosidase: K5I24_05835, K5I24_07755, K5I24_09110, K5I24_11110.
- beta-D-Glucoside => D-Glucose. beta-D-Glucoside + H2O <=> D-Glucose + ROH (R03527, EC 3.2.1.21). Catalysed by beta-glucosidase: K5I24_03145, K5I24_14440.

Modules complete in this genome
- Glycogen biosynthesis, glucose-1P => glycogen/starch (M00854)
